Chromatin organisation > post-translational histone modification > histone deacetylation > HD1 histone deacetylase family > class-I histone deacetylase activities > HDA9-PWR deacetylation complex > deacetylase component HDA9
Setaria viridis, MapMan bin assignment (PLAZA 5.0)

Identifier: 12.3.2.1.1.1.1
Parent bin: Chromatin organisation > post-translational histone modification > histone deacetylation > HD1 histone deacetylase family > class-I histone deacetylase activities > HDA9-PWR deacetylation complex

Genes assigned to this bin (1):
- LOC117865618 (histone deacetylase 9)
